Osmoregulated periplasmic glucan (OPG) biosynthesis in Aminivibrio pyruvatiphilus

Class: Glycan metabolism. Proteins placed by automatic annotation (unreviewed entries).

Other members. Genes: C8D99_11612 (A0A4R8M2M0)
